Protein translocation > endoplasmic reticulum > co-translational insertion system > accessory component Sec63
Ceratophyllum demersum, MapMan bin assignment (PLAZA 5.0)

Identifier: 23.3.1.5
Parent bin: Protein translocation > endoplasmic reticulum > co-translational insertion system

Genes assigned to this bin (2):
- CDE02G1775
- CDE04G1460
